Molybdopterin biosynthesis in Wenzhouxiangella limi

Class: Cofactor biosynthesis. Proteins placed by automatic annotation (unreviewed entries).

Member: molybdopterin synthase (EC 2.8.1.12). Genes: G3I74_08285 (A0A845UZK5)
  2 [molybdopterin-synthase sulfur-carrier protein]-C-terminal-Gly-aminoethanethioate + cyclic pyranopterin phosphate + H2O = molybdopterin + 2 [molybdopterin-synthase sulfur-carrier protein]-C-terminal Gly-Gly + 2 H(+) [RHEA:26333]
Member: molybdopterin adenylyltransferase (EC 2.7.7.75). Genes: mog (G3I74_04150, A0A845V0X1)
  molybdopterin + ATP + H(+) = adenylyl-molybdopterin + diphosphate [RHEA:31331]
Member: molybdopterin molybdotransferase (EC 2.10.1.1). Genes: G3I74_07850 (A0A845UVZ8)
  adenylyl-molybdopterin + molybdate = Mo-molybdopterin + AMP + H(+) [RHEA:35047]
Member: GTP 3',8-cyclase (EC 4.1.99.22). Genes: moaA (G3I74_00890, A0A845URU3), moaA (G3I74_08300, A0A845V6Z0)
  GTP + AH2 + S-adenosyl-L-methionine = (8S)-3',8-cyclo-7,8-dihydroguanosine 5'-triphosphate + 5'-deoxyadenosine + L-methionine + A + H(+) [RHEA:49576]
Member: cyclic pyranopterin monophosphate synthase (EC 4.6.1.17). Genes: moaC (G3I74_08295, A0A845UZ01)
  (8S)-3',8-cyclo-7,8-dihydroguanosine 5'-triphosphate = cyclic pyranopterin phosphate + diphosphate [RHEA:49580]
